Pathway: Selenocompound metabolism - Mycobacterium ulcerans
KEGG pathway mul00450
Organism: Mycobacterium ulcerans (Prokaryotes > Bacteria > Actinomycetota > Mycobacterium)
Projected from a reference pathway through KEGG orthologs, so not all of it need apply to this organism.
Class: Metabolism > Metabolism of other amino acids

## Reactions
  L-Selenocysteine => L-Alanine + Hydrogen selenide. L-Selenocysteine + Reduced acceptor <=> Hydrogen selenide + L-Alanine + Acceptor (R03599, EC 4.4.1.16). Catalysed by cysteine desulfurase / selenocysteine lyase: csd (MUL_1865).
  Selenate => Adenylyl selenate. ATP + Selenate <=> Diphosphate + Adenylyl selenate (R04929, EC 2.7.7.4). Catalysed by bifunctional enzyme CysN/CysC: cysN (MUL_3995); sulfate adenylyltransferase subunit 2: cysD (MUL_3996).
  L-Selenocysteine => L-Selenocystathionine. O-Phosphorylhomoserine + L-Selenocysteine <=> L-Selenocystathionine + Orthophosphate (R04944, EC 2.5.1.48). Catalysed by cystathionine gamma-synthase: metB (MUL_0201).
  L-Selenocystathionine => Selenohomocysteine. L-Selenocystathionine + H2O <=> Selenohomocysteine + Ammonia + Pyruvate (R04941, EC 4.4.1.13). Catalysed by cysteine-S-conjugate beta-lyase: MUL_2727.
  Selenohomocysteine => L-Selenomethionine. Selenohomocysteine + 5-Methyltetrahydropteroyltri-L-glutamate <=> L-Selenomethionine + Tetrahydropteroyltri-L-glutamate (R09365, EC 2.1.1.13, 2.1.1.14). Catalysed by 5-methyltetrahydrofolate--homocysteine methyltransferase: metH (MUL_0395); 5-methyltetrahydropteroyltriglutamate--homocysteine methyltransferase: metE (MUL_0138).
  L-Selenomethionine => Selenomethionyl-tRNA(Met). ATP + L-Selenomethionine + tRNA(Met) <=> AMP + Diphosphate + Selenomethionyl-tRNA(Met) (R04773, EC 6.1.1.10). Catalysed by methionyl-tRNA synthetase: metS (MUL_4654).
  L-Selenocysteine => L-Selenocystathionine. O-Succinyl-L-homoserine + L-Selenocysteine <=> L-Selenocystathionine + Succinate (R04946, EC 2.5.1.48). Catalysed by cystathionine gamma-synthase: metB.
  Selenite => Hydrogen selenide. Hydrogen selenide + 3 NADP+ + 3 H2O <=> Selenite + 3 NADPH + 5 H+ (R03596, EC 1.8.1.9). Catalysed by thioredoxin reductase (NADPH): trxB2 (MUL_5066), trxB1 (MUL_1479), trxA (MUL_1478), trxB1_1 (MUL_3116).
  Methylselenic acid => Methaneselenol. 2 NADPH + 2 H+ + Methylselenic acid <=> 2 NADP+ + 2 H2O + Methaneselenol (R09372, EC 1.8.1.9). Catalysed by thioredoxin reductase (NADPH): trxB2, trxB1, trxA, trxB1_1.

## Compounds on the reference map, across all species
Protein; L-Alanine; Hydrogen selenide; Dimethyl selenide; Selenophosphoric acid; L-Selenomethionine; Selenomethionyl-tRNA(Met); Selenite; Adenylyl selenate; L-Selenocysteine; Se-Methyl-L-selenocysteine; Se-Methylselenomethionine; gamma-Glutamyl-Se-methylselenocysteine; Selenate; Selenohomocysteine; L-Selenocystathionine; Methaneselenol; L-Seryl-tRNA(Sec); L-Selenocysteinyl-tRNA(Sec); O-Phosphoseryl-tRNA(Sec); Selenodiglutathione; Glutathioselenol; Trimethylselenonium; 1-Methylseleno-N-acetyl-D-galactosamine; Methylselenic acid; Methylselenopyruvate; Methylselenocysteine Se-oxide
